A KEGG organism pathway
Organism: Galleria mellonella (greater wax moth) (Eukaryotes > Animals > Insects > Lepidoptera)
Genes are placed on KEGG's reference pathway by orthology. The organism may not use every step.
Only part of this genome's gene assignments is listed here.

## Reaction sequence 1
(1) 1-Phosphatidyl-D-myo-inositol => 1-Phosphatidyl-1D-myo-inositol 4-phosphate. ATP + 1-Phosphatidyl-D-myo-inositol <=> ADP + 1-Phosphatidyl-1D-myo-inositol 4-phosphate (R03361, EC 2.7.1.67). Catalysed by phosphatidylinositol 4-kinase A: Pi4KIIIalpha (113514863); phosphatidylinositol 4-kinase type 2: Pi4KIIalpha (113514008); phosphatidylinositol 4-kinase B: fwd (113515673).
(2) 1-Phosphatidyl-1D-myo-inositol 4-phosphate => 1-Phosphatidyl-D-myo-inositol 4,5-bisphosphate. ATP + 1-Phosphatidyl-1D-myo-inositol 4-phosphate <=> ADP + 1-Phosphatidyl-D-myo-inositol 4,5-bisphosphate (R03469, EC 2.7.1.68). Catalysed by 1-phosphatidylinositol-4-phosphate 5-kinase: 113515266.
(3) 1-Phosphatidyl-D-myo-inositol 4,5-bisphosphate => D-myo-Inositol 1,4,5-trisphosphate. 1-Phosphatidyl-D-myo-inositol 4,5-bisphosphate + H2O <=> D-myo-Inositol 1,4,5-trisphosphate + 1,2-Diacyl-sn-glycerol (R03435, EC 3.1.4.11). Catalysed by phosphatidylinositol phospholipase C, gamma-1: sl (113519965); phosphatidylinositol phospholipase C, epsilon: 113509564.
(4) D-myo-Inositol 1,4,5-trisphosphate => 1D-myo-Inositol 1,3,4,5-tetrakisphosphate. ATP + D-myo-Inositol 1,4,5-trisphosphate <=> ADP + 1D-myo-Inositol 1,3,4,5-tetrakisphosphate (R03433, EC 2.7.1.127). Catalysed by 1D-myo-inositol-triphosphate 3-kinase: IP3K1 (113517492).

## Reaction sequence 2
(1) 1D-myo-Inositol 1,3,4-trisphosphate => 1D-myo-Inositol 1,3,4,6-tetrakisphosphate. ATP + 1D-myo-Inositol 1,3,4-trisphosphate <=> ADP + 1D-myo-Inositol 1,3,4,6-tetrakisphosphate (R03429, EC 2.7.1.159). Catalysed by inositol-1,3,4-trisphosphate 5/6-kinase / inositol-tetrakisphosphate 1-kinase: 113512807.
(2) 1D-myo-Inositol 1,3,4,6-tetrakisphosphate => 1D-myo-Inositol 1,3,4,5,6-pentakisphosphate. ATP + 1D-myo-Inositol 1,3,4,6-tetrakisphosphate <=> ADP + 1D-myo-Inositol 1,3,4,5,6-pentakisphosphate (R03478, EC 2.7.1.140). Catalysed by inositol-polyphosphate multikinase: Ipk2 (113516250).
(3) 1D-myo-Inositol 1,3,4,5,6-pentakisphosphate => Phytic acid. Phytic acid + ADP <=> 1D-myo-Inositol 1,3,4,5,6-pentakisphosphate + ATP (R05202, EC 2.7.1.158). Catalysed by inositol-pentakisphosphate 2-kinase: 113518118.

## Reaction sequence 3 (genes listed for only part of it)
(1) 1D-myo-Inositol 1,3,4,5-tetrakisphosphate => 1D-myo-Inositol 1,3,4-trisphosphate. 1D-myo-Inositol 1,3,4,5-tetrakisphosphate + H2O <=> 1D-myo-Inositol 1,3,4-trisphosphate + Orthophosphate (R03430, EC 3.1.3.56). Catalysed by inositol polyphosphate 5-phosphatase INPP5A: 5PtaseI (113510525); inositol polyphosphate 5-phosphatase INPP5J/K: 113520524.
(2) 1D-myo-Inositol 1,3,4-trisphosphate => D-myo-Inositol 3,4-bisphosphate. 1D-myo-Inositol 1,3,4-trisphosphate + H2O <=> D-myo-Inositol 3,4-bisphosphate + Orthophosphate (R03427, EC 3.1.3.57). Catalysed by inositol polyphosphate 1-phosphatase: Ipp (113515399).
(3) D-myo-Inositol 3,4-bisphosphate => 1D-myo-Inositol 3-phosphate. Reaction R04372.
(4) 1D-myo-Inositol 3-phosphate => myo-Inositol. 1D-myo-Inositol 3-phosphate + H2O <=> myo-Inositol + Orthophosphate (R01187, EC 3.1.3.25). Catalysed by myo-inositol-1(or 4)-monophosphatase: 113510354.

## Further reactions
- 1-Phosphatidyl-D-myo-inositol => Inositol 1-phosphate. 1-Phosphatidyl-D-myo-inositol + H2O <=> Inositol 1-phosphate + 1,2-Diacyl-sn-glycerol (R03332, EC 3.1.4.11). Catalysed by phosphatidylinositol phospholipase C, gamma-1: sl; phosphatidylinositol phospholipase C, epsilon: 113509564.
- Inositol 1-phosphate => myo-Inositol. Inositol 1-phosphate + H2O <=> myo-Inositol + Orthophosphate (R01185, EC 3.1.3.25). Catalysed by myo-inositol-1(or 4)-monophosphatase: 113510354.
- myo-Inositol <=> 2,4,6/3,5-Pentahydroxycyclohexanone. myo-Inositol + NAD+ <=> 2,4,6/3,5-Pentahydroxycyclohexanone + NADH + H+ (R01183, EC 1.1.1.18). Catalysed by myo-inositol 2-dehydrogenase / D-chiro-inositol 1-dehydrogenase: 113523490.
- 3-Oxopropanoate => Acetyl-CoA. 3-Oxopropanoate + CoA + NAD+ <=> Acetyl-CoA + CO2 + NADH + H+ (R00705, EC 1.2.1.18, 1.2.1.27). Catalysed by malonate-semialdehyde dehydrogenase (acetylating) / methylmalonate-semialdehyde dehydrogenase: 113512912.
- 3-Oxopropanoate => Acetyl-CoA. 3-Oxopropanoate + CoA + NADP+ <=> Acetyl-CoA + CO2 + NADPH + H+ (R00706, EC 1.2.1.18). Catalysed by malonate-semialdehyde dehydrogenase (acetylating) / methylmalonate-semialdehyde dehydrogenase: 113512912.
- Glycerone phosphate => D-Glyceraldehyde 3-phosphate. D-Glyceraldehyde 3-phosphate <=> Glycerone phosphate (R01015, EC 5.3.1.1). Catalysed by triosephosphate isomerase (TIM): Tpi (113521080).
- myo-Inositol => D-Glucuronate. myo-Inositol + Oxygen <=> D-Glucuronate + H2O (R01184, EC 1.13.99.1). Catalysed by inositol oxygenase: 113520203.
- myo-Inositol => 1-Phosphatidyl-D-myo-inositol. CDP-diacylglycerol + myo-Inositol <=> CMP + 1-Phosphatidyl-D-myo-inositol (R01802, EC 2.7.8.11). Catalysed by CDP-diacylglycerol--inositol 3-phosphatidyltransferase: Pis (113515030).
- 1-Phosphatidyl-D-myo-inositol => 1-Phosphatidyl-1D-myo-inositol 3-phosphate. ATP + 1-Phosphatidyl-D-myo-inositol <=> ADP + 1-Phosphatidyl-1D-myo-inositol 3-phosphate (R03362, EC 2.7.1.137, 2.7.1.154). Catalysed by phosphatidylinositol 3-kinase: Pi3K59F (113510705); phosphatidylinositol-4-phosphate 3-kinase: Pi3K68D (113523481).
- 1-Phosphatidyl-1D-myo-inositol 3-phosphate => 1-Phosphatidyl-D-myo-inositol. 1-Phosphatidyl-1D-myo-inositol 3-phosphate + H2O <=> 1-Phosphatidyl-D-myo-inositol + Orthophosphate (R03363, EC 3.1.3.67). Catalysed by phosphatidylinositol-3,4,5-trisphosphate 3-phosphatase and dual-specificity protein phosphatase PTEN: Pten (113515992).
- Phosphatidylinositol-3,4,5-trisphosphate => 1-Phosphatidyl-D-myo-inositol 4,5-bisphosphate. Phosphatidylinositol-3,4,5-trisphosphate + H2O <=> 1-Phosphatidyl-D-myo-inositol 4,5-bisphosphate + Orthophosphate (R04513, EC 3.1.3.67). Catalysed by phosphatidylinositol-3,4,5-trisphosphate 3-phosphatase and dual-specificity protein phosphatase PTEN: Pten.
- 1-Phosphatidyl-D-myo-inositol 4,5-bisphosphate => 1-Phosphatidyl-1D-myo-inositol 4-phosphate. 1-Phosphatidyl-D-myo-inositol 4,5-bisphosphate + H2O <=> 1-Phosphatidyl-1D-myo-inositol 4-phosphate + Orthophosphate (R04404, EC 3.1.3.36). Catalysed by inositol polyphosphate 5-phosphatase INPP5B/F: Ocrl (113516823); inositol polyphosphate 5-phosphatase INPP5E: INPP5E (113513376); synaptojanin: Synj (113512448).
- 1-Phosphatidyl-1D-myo-inositol 4-phosphate => 1-Phosphatidyl-1D-myo-inositol 3,4-bisphosphate. ATP + 1-Phosphatidyl-1D-myo-inositol 4-phosphate <=> ADP + 1-Phosphatidyl-1D-myo-inositol 3,4-bisphosphate (R05795, EC 2.7.1.154). Catalysed by phosphatidylinositol-4-phosphate 3-kinase: Pi3K68D.
- 1-Phosphatidyl-1D-myo-inositol 3-phosphate => 1-Phosphatidyl-1D-myo-inositol 3,5-bisphosphate. ATP + 1-Phosphatidyl-1D-myo-inositol 3-phosphate <=> ADP + 1-Phosphatidyl-1D-myo-inositol 3,5-bisphosphate (R05802, EC 2.7.1.150). Catalysed by 1-phosphatidylinositol-3-phosphate 5-kinase: fab1 (113520079).
- 1-Phosphatidyl-1D-myo-inositol 3,5-bisphosphate => 1-Phosphatidyl-1D-myo-inositol 5-phosphate. 1-Phosphatidyl-1D-myo-inositol 3,5-bisphosphate + H2O <=> 1-Phosphatidyl-1D-myo-inositol 5-phosphate + Orthophosphate (R10928, EC 3.1.3.95). Catalysed by myotubularin-related protein 1/2: mtm (113522952); myotubularin-related protein 3/4: 113515241; myotubularin-related protein 6/7/8: Mtmr6 (113512066).
- 1-Phosphatidyl-1D-myo-inositol 5-phosphate => 1-Phosphatidyl-D-myo-inositol 4,5-bisphosphate. ATP + 1-Phosphatidyl-1D-myo-inositol 5-phosphate <=> ADP + 1-Phosphatidyl-D-myo-inositol 4,5-bisphosphate (R05803, EC 2.7.1.149). Catalysed by 1-phosphatidylinositol-5-phosphate 4-kinase: PIP4K (113510780).
- 1-Phosphatidyl-D-myo-inositol 4,5-bisphosphate => Phosphatidylinositol-3,4,5-trisphosphate. ATP + 1-Phosphatidyl-D-myo-inositol 4,5-bisphosphate <=> ADP + Phosphatidylinositol-3,4,5-trisphosphate (R04545, EC 2.7.1.153). Catalysed by phosphatidylinositol-4,5-bisphosphate 3-kinase catalytic subunit alpha/beta/delta: Pi3K92E (113519518).
- Phosphatidylinositol-3,4,5-trisphosphate => 1-Phosphatidyl-1D-myo-inositol 3,4-bisphosphate. Phosphatidylinositol-3,4,5-trisphosphate + H2O <=> 1-Phosphatidyl-1D-myo-inositol 3,4-bisphosphate + Orthophosphate (R09827, EC 3.1.3.36). Catalysed by inositol polyphosphate 5-phosphatase INPP5B/F: Ocrl; inositol polyphosphate 5-phosphatase INPP5E: INPP5E; synaptojanin: Synj.
- 1-Phosphatidyl-1D-myo-inositol 3,5-bisphosphate => 1-Phosphatidyl-1D-myo-inositol 3-phosphate. 1-Phosphatidyl-1D-myo-inositol 3,5-bisphosphate + H2O <=> 1-Phosphatidyl-1D-myo-inositol 3-phosphate + Orthophosphate (R12124, EC 3.1.3.-). Catalysed by phosphatidylinositol 3,5-bisphosphate 5-phosphatase: FIG4 (113512335).
- 1-Phosphatidyl-1D-myo-inositol 4-phosphate => 1-Phosphatidyl-D-myo-inositol. 1-Phosphatidyl-1D-myo-inositol 4-phosphate + H2O <=> 1-Phosphatidyl-D-myo-inositol + Orthophosphate (R11680, EC 3.1.3.-). Catalysed by phosphatidylinositol 4-phosphatase: Sac1 (113511212); phosphatidylinositol 4-phosphatase: sp3 (113514366).
- D-myo-Inositol 1,4,5-trisphosphate => 1D-myo-Inositol 1,4-bisphosphate. D-myo-Inositol 1,4,5-trisphosphate + H2O <=> 1D-myo-Inositol 1,4-bisphosphate + Orthophosphate (R03394, EC 3.1.3.56). Catalysed by inositol polyphosphate 5-phosphatase INPP5A: 5PtaseI; inositol polyphosphate 5-phosphatase INPP5J/K: 113520524.
- 1D-myo-Inositol 1,4-bisphosphate => myo-Inositol 4-phosphate. 1D-myo-Inositol 1,4-bisphosphate + H2O <=> myo-Inositol 4-phosphate + Orthophosphate (R03393, EC 3.1.3.57). Catalysed by inositol polyphosphate 1-phosphatase: Ipp.
- myo-Inositol 4-phosphate => myo-Inositol. myo-Inositol 4-phosphate + H2O <=> myo-Inositol + Orthophosphate (R01186, EC 3.1.3.25). Catalysed by myo-inositol-1(or 4)-monophosphatase: 113510354.
- D-myo-Inositol 1,4,5-trisphosphate => 1D-myo-Inositol 1,4,5,6-tetrakisphosphate. ATP + D-myo-Inositol 1,4,5-trisphosphate <=> ADP + 1D-myo-Inositol 1,4,5,6-tetrakisphosphate (R05800, EC 2.7.1.151). Catalysed by inositol-polyphosphate multikinase: Ipk2.
- 1D-myo-Inositol 1,4,5,6-tetrakisphosphate => 1D-myo-Inositol 1,3,4,5,6-pentakisphosphate. ATP + 1D-myo-Inositol 1,4,5,6-tetrakisphosphate <=> ADP + 1D-myo-Inositol 1,3,4,5,6-pentakisphosphate (R05801, EC 2.7.1.151). Catalysed by inositol-polyphosphate multikinase: Ipk2.
- 1D-myo-Inositol 1,3,4,5-tetrakisphosphate => D-myo-Inositol 1,4,5-trisphosphate. 1D-myo-Inositol 1,3,4,5-tetrakisphosphate + H2O <=> D-myo-Inositol 1,4,5-trisphosphate + Orthophosphate (R03434, EC 3.1.3.62). Catalysed by multiple inositol-polyphosphate phosphatase / 2,3-bisphosphoglycerate 3-phosphatase: 113514228, 113516510, 113517495.
- 1D-myo-Inositol 1,3,4-trisphosphate => 1D-myo-Inositol 1,3,4,5-tetrakisphosphate. ATP + 1D-myo-Inositol 1,3,4-trisphosphate <=> ADP + 1D-myo-Inositol 1,3,4,5-tetrakisphosphate (R03428, EC 2.7.1.159). Catalysed by inositol-1,3,4-trisphosphate 5/6-kinase / inositol-tetrakisphosphate 1-kinase: 113512807.
- Phytic acid => 1-Diphosinositol pentakisphosphate. ATP + Phytic acid <=> ADP + 1-Diphosinositol pentakisphosphate (R05799, EC 2.7.4.24). Catalysed by inositol-hexakisphosphate/diphosphoinositol-pentakisphosphate 1-kinase: l(1)G0196 (113517236).
- 1-Diphosinositol pentakisphosphate => 1D-myo-Inositol 1,5-bis(diphosphate) 2,3,4,6-tetrakisphosphate. ATP + 1-Diphosinositol pentakisphosphate <=> ADP + 1D-myo-Inositol 1,5-bis(diphosphate) 2,3,4,6-tetrakisphosphate (R10548, EC 2.7.4.21). Catalysed by inositol-hexakisphosphate 5-kinase: Ip6k (113520809).
- Phytic acid => 5-PP-InsP5. ATP + Phytic acid <=> ADP + 5-PP-InsP5 (R09087, EC 2.7.4.21). Catalysed by inositol-hexakisphosphate 5-kinase: Ip6k.
- 5-PP-InsP5 => 1D-myo-Inositol 1,5-bis(diphosphate) 2,3,4,6-tetrakisphosphate. ATP + 5-PP-InsP5 <=> ADP + 1D-myo-Inositol 1,5-bis(diphosphate) 2,3,4,6-tetrakisphosphate (R08964, EC 2.7.4.24). Catalysed by inositol-hexakisphosphate/diphosphoinositol-pentakisphosphate 1-kinase: l(1)G0196.
- 1D-myo-Inositol 3,4,5,6-tetrakisphosphate <=> 1D-myo-Inositol 1,3,4,5,6-pentakisphosphate. ATP + 1D-myo-Inositol 3,4,5,6-tetrakisphosphate <=> ADP + 1D-myo-Inositol 1,3,4,5,6-pentakisphosphate (R03479, EC 2.7.1.134). Catalysed by inositol-1,3,4-trisphosphate 5/6-kinase / inositol-tetrakisphosphate 1-kinase: 113512807.
- D-Glucose 6-phosphate <=> 1D-myo-Inositol 3-phosphate (R07324, EC 5.5.1.4). Catalysed by myo-inositol-1-phosphate synthase: Inos (113516115).
- 1D-chiro-Inositol <=> 1-Keto-D-chiro-inositol. 1D-chiro-Inositol + NAD+ <=> 1-Keto-D-chiro-inositol + NADH + H+ (R09951, EC 1.1.1.369). Catalysed by myo-inositol 2-dehydrogenase / D-chiro-inositol 1-dehydrogenase: 113523490.

This pathway is Inositol phosphate metabolism - Galleria mellonella (greater wax moth).
KEGG pathway gmw00562
Class: Metabolism > Carbohydrate metabolism

## Modules complete in this genome
- Inositol phosphate metabolism, PI=> PIP2 => Ins(1,4,5)P3 => Ins(1,3,4,5)P4 (M00130)
- Inositol phosphate metabolism, Ins(1,3,4)P3 => phytate (M00132)
